Organism: Paraburkholderia franconis. Proteins placed by automatic annotation (unreviewed entries).

Sub-pathway: (R)-pantoate from 3-methyl-2-oxobutanoate
Step 1 of 2: 3-methyl-2-oxobutanoate hydroxymethyltransferase (EC 2.1.2.11). Genes: panB (GCT13_02455, A0A7X1TE45)
  (6R)-5,10-methylene-5,6,7,8-tetrahydrofolate + 3-methyl-2-oxobutanoate + H2O = 2-dehydropantoate + (6S)-5,6,7,8-tetrahydrofolate [RHEA:11824]
Step 2 of 2: 2-dehydropantoate 2-reductase (EC 1.1.1.169). Genes: panE (GCT13_11990, A0A7X1N9U2), GCT13_30175 (A0A7X1NFL5), GCT13_32425 (A0A7X1NH49), GCT13_37555 (A0A7X1NI43), GCT13_07500 (A0A7X1TEX4), GCT13_43945 (A0A7X1TLD1)
  (R)-pantoate + NADP(+) = 2-dehydropantoate + NADPH + H(+) [RHEA:16233]

Sub-pathway: beta-alanine from L-aspartate
Step 1 of 1: aspartate 1-decarboxylase (EC 4.1.1.11). Genes: panD (GCT13_11350, A0A7X1N8U4)
  L-aspartate + H(+) = beta-alanine + CO2 [RHEA:19497]

Sub-pathway: (R)-pantothenate from (R)-pantoate and beta-alanine
Step 1 of 1: pantoate--beta-alanine ligase (AMP-forming) (EC 6.3.2.1). Genes: panC (GCT13_11355, A0A7X1N9Q6)
  (R)-pantoate + beta-alanine + ATP = (R)-pantothenate + AMP + diphosphate + H(+) [RHEA:10912]

Pathway: (R)-pantothenate biosynthesis (cofactor biosynthesis) in Paraburkholderia franconis.
